One subsystem of EMBL GEMs Saccharomonospora azurea NA 128, a genome-scale metabolic model of Saccharomonospora azurea NA 128: 4 reactions and 3 genes.
The model file names no subsystems; reactions are grouped by the subsystem or pathway that their identifiers have in BiGG, VMH, KEGG or MetaCyc, so a group may be only a fragment of its pathway.

1. R R  butanediol dehydrogenase, EC 1.1.1.4
   NAD+ + R R 2 3 Butanediol <-> H+ + NADH + R Acetoin  (cytosol)
   Genes: WP_005444941.1

2. Acetoin dehydrogenase, EC 1.1.1.303
   NAD+ + R Acetoin -> H+ + NADH + Diacetyl  (cytosol)
   Genes: WP_005440985.1

3. Acetoin dehydrogenase
   NADP+ + R Acetoin -> H+ + NADPH + Diacetyl  (cytosol)
   Genes: WP_005440985.1

4. HCO3 equilibration reaction, EC 4.2.1.1
   CO2 + H2O <-> H+ + Bicarbonate  (cytosol)
   Genes: WP_005441637.1 (can also be spontaneous)

Genes: WP_005440985.1, WP_005444941.1, WP_005441637.1

Subsystem: Butanoate metabolism